Organism: Cylindrospermum stagnale PCC 7417. Proteins placed by automatic annotation (unreviewed entries).

Sub-pathway: UDP from UMP (UMPK route)
Step 1 of 1: UMP kinase (EC 2.7.4.22). Genes: pyrH (Cylst_5606, K9X7I6)
  UMP + ATP = UDP + ADP [RHEA:24400]

Sub-pathway: CTP from UDP
Step 2 of 2: CTP synthase (glutamine hydrolyzing) (EC 6.3.4.2). Genes: pyrG (Cylst_2761, K9WXL8)
  UTP + L-glutamine + ATP + H2O = CTP + L-glutamate + ADP + phosphate + 2 H(+) [RHEA:26426]
  L-glutamine + H2O = L-glutamate + NH4(+) [RHEA:15889]
  UTP + NH4(+) + ATP = CTP + ADP + phosphate + 2 H(+) [RHEA:16597]

Pathway: CTP biosynthesis via de novo pathway (pyrimidine metabolism) in Cylindrospermum stagnale PCC 7417.
